EMBL GEMs Methylobacterium aquaticum MA 22A: Arginine and proline metabolism
Organism: Methylobacterium aquaticum MA 22A
39 reactions and 41 genes.
The model file names no subsystems; reactions are grouped by the subsystem or pathway that their identifiers have in BiGG, VMH, KEGG or MetaCyc, so a group may be only a fragment of its pathway.

1. Acetylornithine deacetylase (ACODA), EC 3.5.1.16
   N2-Acetyl-L-ornithine + H2O → Acetate + Ornithine  (cytosol)
   Genes: WP_060845358.1 or WP_060850930.1

2. Ornithine carbamoyltransferase (OCBT), EC 2.1.3.3
   Carbamoyl phosphate + Ornithine ⇌ L-Citrulline + H+ + Phosphate  (cytosol)
   Genes: WP_060846664.1

3. Argininosuccinate synthase (ARGSS), EC 6.3.4.5
   L-Aspartate + ATP + L-Citrulline → AMP + N(omega)-(L-Arginino)succinate + H+ + Diphosphate  (cytosol)
   Genes: WP_060846766.1 or WP_060849187.1

4. Argininosuccinate lyase (ARGSL), EC 4.3.2.1
   N(omega)-(L-Arginino)succinate ⇌ L-Arginine + Fumarate  (cytosol)
   Genes: WP_060848681.1

5. L Arginine pyruvate transaminase (ARUH), EC 2.6.1.84
   L-Arginine + Pyruvate ⇌ L-Alanine + 2-Oxoarginine  (cytosol)
   Genes: WP_060846346.1

6. Oxoarginine decarboxylase (OARGDC), EC 4.1.1.75
   H+ + 2-Oxoarginine → CO2 + 4-Guanidinobutanal  (cytosol)

7. 4 Guanidinobutanoate (GDBTALDH), EC 1.2.1.54
   H2O + NAD+ + 4-Guanidinobutanal → 2 H+ + NADH + 4 Guanidinobutanoate  (cytosol)
   Genes: WP_060847033.1

8. 4-Guanidinobutanoate amidinohydrolase (GUDBUTNAH), EC 3.5.3.7
   H2O + 4 Guanidinobutanoate → 4-Aminobutanoate + Urea  (cytosol)
   Genes: WP_060848961.1

9. 4-aminobutyrate transaminase (ABTA), EC 2.6.1.19
   4-Aminobutanoate + 2-Oxoglutarate → L-Glutamate + Succinic semialdehyde  (cytosol)
   Genes: WP_060846665.1

10. N-acetylglutamate synthase (ACGS), EC 2.3.1.1
   Acetyl-CoA + L-Glutamate → N-Acetyl-L-glutamate + CoA + H+  (cytosol)
   Genes: WP_060848848.1 or WP_060849722.1

11. Acetylglutamate kinase (ACGK), EC 2.7.2.8
   N-Acetyl-L-glutamate + ATP → N-Acetyl-L-glutamyl 5-phosphate + ADP  (cytosol)
   Genes: WP_060845859.1

12. N-acetyl-g-glutamyl-phosphate reductase (AGPR), EC 1.2.1.38
   N-Acetyl-L-glutamate 5-semialdehyde + NADP+ + Phosphate ⇌ N-Acetyl-L-glutamyl 5-phosphate + H+ + NADPH  (cytosol)
   Genes: WP_060847468.1 or WP_060849840.1

13. Acetylornithine transaminase (ACOTA), EC 2.6.1.11
   N2-Acetyl-L-ornithine + 2-Oxoglutarate ⇌ N-Acetyl-L-glutamate 5-semialdehyde + L-Glutamate  (cytosol)
   Genes: WP_060846665.1

14. N-acetylornithine deacetylase (NACODA)
   N-Acetyl-L-glutamate 5-semialdehyde + H2O → Acetate + L-Glutamate 5-semialdehyde  (cytosol)
   Genes: WP_060845358.1 or WP_060850930.1

15. L-glutamate 5-semialdehyde dehydratase (spontaneous) (G5SADs)
   L-Glutamate 5-semialdehyde → 1-Pyrroline-5-carboxylate + H+ + H2O  (cytosol)
   Genes: none (spontaneous)

16. 1-pyrroline-5-carboxylate dehydrogenase (P5CD), EC 1.5.1.12
   1-Pyrroline-5-carboxylate + 2 H2O + NAD+ → L-Glutamate + H+ + NADH  (cytosol)
   Genes: WP_060848167.1

17. Glutamate 5-kinase (GLU5K), EC 2.7.2.11
   ATP + L-Glutamate → ADP + L-Glutamate 5-phosphate  (cytosol)
   Genes: WP_060845514.1

18. Glutamate-5-semialdehyde dehydrogenase (G5SD), EC 1.2.1.41
   L-Glutamate 5-phosphate + H+ + NADPH → L-Glutamate 5-semialdehyde + NADP+ + Phosphate  (cytosol)
   Genes: WP_060848386.1

19. 2-keto-4-methylthiobutyrate transamination (UNK3), EC 2.6.1.5, 2.6.1.57
   L-Glutamate + 2-keto-4-methylthiobutyrate → 2-Oxoglutarate + L-Methionine  (cytosol)
   Genes: WP_060850098.1

20. Ornithine transaminase (ORNTA), EC 2.6.1.13
   2-Oxoglutarate + Ornithine → L-Glutamate + L-Glutamate 5-semialdehyde  (cytosol)
   Genes: WP_060846665.1

21. Putrescine Transaminase (PTRCTA), EC 2.6.1.82
   2-Oxoglutarate + Putrescine → 4-Aminobutanal + L-Glutamate  (cytosol)

22. Aminobutyraldehyde dehydrogenase (ABUTD), EC 1.2.1.3
   4-Aminobutanal + H2O + NAD+ → 4-Aminobutanoate + 2 H+ + NADH  (cytosol)
   Genes: WP_060847033.1

23. Pyrroline-5-carboxylate reductase (P5CR), EC 1.5.1.2
   1-Pyrroline-5-carboxylate + 2 H+ + NADPH → NADP+ + L-Proline  (cytosol)
   Genes: WP_060849088.1

24. Proline dehydrogenase (PROD2), EC 1.5.99.8
   FAD + L-Proline → 1-Pyrroline-5-carboxylate + FADH2 + H+  (cytosol)
   Genes: WP_060848167.1

25. Gamma-hydroxybutyrate dehydrogenase (NADH) (GHBDHx), EC 1.1.1.61
   H+ + NADH + Succinic semialdehyde ⇌ Gamma-hydroxybutyrate + NAD+  (cytosol)
   Genes: WP_060847065.1 or WP_060847589.1

26. Succinate-semialdehyde dehydrogenase (NAD) (SSALx), EC 1.2.1.24
   H2O + NAD+ + Succinic semialdehyde → 2 H+ + NADH + Succinate  (cytosol)
   Genes: WP_060846949.1 or WP_060847523.1

27. Succinate-semialdehyde dehydrogenase (NADP) (SSALy), EC 1.2.1.79
   H2O + NADP+ + Succinic semialdehyde → 2 H+ + NADPH + Succinate  (cytosol)
   Genes: WP_060847453.1 or WP_060847523.1 or WP_060847769.1 or WP_060849851.1

28. Ornithine cyclodeaminase (ORNCD), EC 4.3.1.12
   Ornithine → Ammonium + L-Proline  (cytosol)
   Genes: WP_060845988.1 or WP_060848011.1 or WP_060848822.1

29. Ornithine Decarboxylase (ORNDC), EC 4.1.1.17
   H+ + Ornithine → CO2 + Putrescine  (cytosol)
   Genes: WP_060848965.1 or WP_060850938.1

30. Spermidine synthase (SPMS), EC 2.5.1.16
   S-Adenosylmethioninamine + Putrescine → 5-Methylthioadenosine + H+ + Spermidine  (cytosol)
   Genes: WP_060849961.1

31. 5  methylthioadenosine phosphorylase (MTAP), EC 2.4.2.28
   5-Methylthioadenosine + Phosphate → Adenine + 5-Methylthio-5-deoxy-D-ribose 1-phosphate  (cytosol)
   Genes: WP_060850126.1

32. 5-methylthioribose-1-phosphate isomerase (MTRI), EC 5.3.1.23
   5-Methylthio-5-deoxy-D-ribose 1-phosphate ⇌ 5-Methylthio-5-deoxy-D-ribulose 1-phosphate  (cytosol)
   Genes: WP_060850256.1

33. 5-Methylthio-5-deoxy-D-ribulose 1-phosphate dehydratase (MDRPD), EC 4.2.1.109
   5-Methylthio-5-deoxy-D-ribulose 1-phosphate → H2O + 2,3-diketo-5-methylthio-1-phosphopentane  (cytosol)

34. 2,3-diketo-5-methylthio-1-phosphopentane degradation reaction (DKMPPD3)
   3 H2O + 2 NAD+ + 2,3-diketo-5-methylthio-1-phosphopentane → Formate + 4 H+ + 2 NADH + Phosphate + 2-keto-4-methylthiobutyrate  (cytosol)

35. Glutathionylspermidine synthetase (GSPMDS), EC 6.3.1.8, 6.3.1.9
   ATP + Reduced glutathione + Spermidine → ADP + Glutathionylspermidine + H+ + Phosphate  (cytosol)
   Genes: WP_060850757.1

36. Glutathionylspermidine amidase (GSPMDA), EC 3.5.1.-, 3.5.1.78
   Glutathionylspermidine + H2O → Reduced glutathione + Spermidine  (cytosol)
   Genes: WP_060850757.1

37. Adenosylmethionine decarboxylase (ADMDC), EC 4.1.1.50
   S-Adenosyl-L-methionine + H+ → S-Adenosylmethioninamine + CO2  (cytosol)

38. Aminopeptidase (pro-gly) (AMPTASEPG)
   H2O + L-Prolinylglycine → Glycine + L-Proline  (cytosol)
   Genes: WP_060845518.1 or WP_060848708.1 or WP_060849844.1

39. Carbamoyl-phosphate synthase (glutamine-hydrolysing) (CBPS), EC 6.3.5.5
   2 ATP + L-Glutamine + H2O + Bicarbonate → 2 ADP + Carbamoyl phosphate + L-Glutamate + 2 H+ + Phosphate  (cytosol)
   Genes: WP_060848728.1 or WP_060849820.1 or (WP_060848728.1 and WP_060849820.1)

Genes: WP_060846665.1, WP_060847033.1, WP_060845859.1, WP_060848848.1, WP_060849722.1, WP_060845358.1, WP_060850930.1, WP_060847468.1, WP_060849840.1, WP_060845518.1, WP_060848708.1, WP_060849844.1, WP_060848681.1, WP_060846766.1, WP_060849187.1, WP_060846346.1, WP_060848728.1, WP_060849820.1, WP_060848386.1, WP_060847065.1, WP_060847589.1, WP_060845514.1, WP_060850757.1, WP_060848961.1, WP_060850126.1, WP_060850256.1, WP_060846664.1, WP_060845988.1, WP_060848011.1, WP_060848822.1, WP_060848965.1, WP_060850938.1, WP_060848167.1, WP_060849088.1, WP_060849961.1, WP_060846949.1, WP_060847523.1, WP_060847453.1, WP_060847769.1, WP_060849851.1, WP_060850098.1